MapMan bin: Cell wall organisation > lignin > monolignol biosynthesis > caffeoyl shikimate esterase (CSE)
Species: Manihot esculenta
Database: MapMan bin assignment (MapMan store resource 540)
Identifier: 21.6.1.3
Parent bin: Cell wall organisation > lignin > monolignol biosynthesis

Genes assigned to this bin (1):
- LOC110628278 (caffeoylshikimate esterase)
